Molybdopterin biosynthesis in Sandaracinus amylolyticus

Class: Cofactor biosynthesis. Proteins placed by automatic annotation (unreviewed entries).

Member: molybdopterin synthase (EC 2.8.1.12). Genes: DB32_007625 (A0A0F6YLZ2)
  2 [molybdopterin-synthase sulfur-carrier protein]-C-terminal-Gly-aminoethanethioate + cyclic pyranopterin phosphate + H2O = molybdopterin + 2 [molybdopterin-synthase sulfur-carrier protein]-C-terminal Gly-Gly + 2 H(+) [RHEA:26333]
Member: molybdopterin molybdotransferase (EC 2.10.1.1). Genes: DB32_003494 (A0A0F6YHY1)
  adenylyl-molybdopterin + molybdate = Mo-molybdopterin + AMP + H(+) [RHEA:35047]
Member: GTP 3',8-cyclase (EC 4.1.99.22). Genes: moaA (DB32_004803, A0A0F6SFW5)
  GTP + AH2 + S-adenosyl-L-methionine = (8S)-3',8-cyclo-7,8-dihydroguanosine 5'-triphosphate + 5'-deoxyadenosine + L-methionine + A + H(+) [RHEA:49576]
Member: cyclic pyranopterin monophosphate synthase (EC 4.6.1.17). Genes: moaC (DB32_007811, A0A0F6W964)
  (8S)-3',8-cyclo-7,8-dihydroguanosine 5'-triphosphate = cyclic pyranopterin phosphate + diphosphate [RHEA:49580]
Other members. Genes: DB32_007626 (A0A0F6W942), DB32_005452 (A0A0F6YK02)
